# Riboflavin metabolism - Setaria viridis (green foxtail)
KEGG pathway svs00740
Organism: Setaria viridis (green foxtail) (Eukaryotes > Plants > Monocots > Grass family)
Derived from the reference map by orthology, which does not show that the pathway is active here.
Only part of this genome's gene assignments is listed here.
Class: Metabolism > Metabolism of cofactors and vitamins

## Riboflavin biosynthesis, plants and bacteria, GTP => riboflavin/FMN/FAD (module M00125, complete in this genome)
Step 1: GTP => 2,5-Diamino-6-(5-phospho-D-ribosylamino)pyrimidin-4(3H)-one. GTP + 4 H2O <=> Formate + 2,5-Diamino-6-(5-phospho-D-ribosylamino)pyrimidin-4(3H)-one + 2 Orthophosphate (R00425, EC 3.5.4.25). Catalysed by 3,4-dihydroxy 2-butanone 4-phosphate synthase / GTP cyclohydrolase II: 117861218.
Step 2: 2,5-Diamino-6-(5-phospho-D-ribosylamino)pyrimidin-4(3H)-one => 5-Amino-6-(5'-phosphoribosylamino)uracil. Reaction R03459.
Step 3: 5-Amino-6-(5'-phosphoribosylamino)uracil => 5-Amino-6-(5'-phospho-D-ribitylamino)uracil. Reaction R03458.
Step 4: 5-Amino-6-(5'-phospho-D-ribitylamino)uracil => 5-Amino-6-(1-D-ribitylamino)uracil. 5-Amino-6-(5'-phospho-D-ribitylamino)uracil + H2O <=> 5-Amino-6-(1-D-ribitylamino)uracil + Orthophosphate (R07280, EC 3.1.3.104). Catalysed by FMN hydrolase / 5-amino-6-(5-phospho-D-ribitylamino)uracil phosphatase: 117866300.
Step 5: New starting compound: D-Ribulose 5-phosphate => L-3,4-Dihydroxybutan-2-one 4-phosphate. D-Ribulose 5-phosphate <=> L-3,4-Dihydroxybutan-2-one 4-phosphate + Formate (R07281, EC 4.1.99.12). Catalysed by 3,4-dihydroxy 2-butanone 4-phosphate synthase / GTP cyclohydrolase II: 117861218.
Step 6: 5-Amino-6-(1-D-ribitylamino)uracil + L-3,4-Dihydroxybutan-2-one 4-phosphate => 6,7-Dimethyl-8-(D-ribityl)lumazine. 5-Amino-6-(1-D-ribitylamino)uracil + L-3,4-Dihydroxybutan-2-one 4-phosphate <=> 6,7-Dimethyl-8-(D-ribityl)lumazine + 2 H2O + Orthophosphate (R04457, EC 2.5.1.78). Catalysed by 6,7-dimethyl-8-ribityllumazine synthase: 117864110.
Step 7: 6,7-Dimethyl-8-(D-ribityl)lumazine => Riboflavin. 2 6,7-Dimethyl-8-(D-ribityl)lumazine <=> Riboflavin + 5-Amino-6-(1-D-ribitylamino)uracil (R00066, EC 2.5.1.9). Catalysed by riboflavin synthase: 117851007.
Step 8: Riboflavin => FMN. ATP + Riboflavin <=> ADP + FMN (R00549, EC 2.7.1.26). Catalysed by riboflavin kinase / FMN hydrolase: 117855181.
Step 9: FMN => FAD. ATP + FMN <=> Diphosphate + FAD (R00161, EC 2.7.7.2). Catalysed by FAD synthetase: 117839381.

## Further reactions
  FMN => Riboflavin. FMN + H2O <=> Riboflavin + Orthophosphate (R00548, EC 3.1.3.102, 3.1.3.2). Catalysed by tartrate-resistant acid phosphatase type 5: 117866553, 117866806; FMN hydrolase / 5-amino-6-(5-phospho-D-ribitylamino)uracil phosphatase: 117866300; riboflavin kinase / FMN hydrolase: 117855181.
  FAD => FMN. FAD + H2O <=> AMP + FMN (R00160, EC 3.6.1.18, 3.6.1.9). Catalysed by ectonucleotide pyrophosphatase/phosphodiesterase family member 1/3: 117856815; ADP-ribose/FAD diphosphatase: 117846615.
  Prenol => Dimethylallyl phosphate. Prenol + ATP <=> Dimethylallyl phosphate + ADP (R12897, EC 2.7.1.-). Catalysed by hydroxyethylthiazole kinase: 117856908.

## Modules complete in this genome
  Riboflavin biosynthesis, plants and bacteria, GTP => riboflavin/FMN/FAD (M00125)
